Path2Models BMID000000140345: Tetracycline biosynthesis
Organism: Meleagris gallopavo
1 reaction and 1 gene.
The model assigns no subsystems; reactions are grouped by the KEGG pathway of their KEGG reaction, so a group may be only a fragment of its pathway. Arrows are two-way because the pipeline did not curate directions.

reaction | equation | compartment | EC | gene rule | PMID
MNXR358_i: Acetyl-CoA:carbon-dioxide ligase (ADP-forming) | H(+) + malonyl-CoA(5-) + ADP + phosphate <=> acetyl-CoA(4-) + ATP + bicarbonate | intracellular | 6.4.1.2 | ACACB | -